Pathway: Cyanoamino acid metabolism - Microaceticoccus formicicus
KEGG pathway mfom00460
Organism: Microaceticoccus formicicus (Prokaryotes > Bacteria > other Bacillota > Microaceticoccus)
The steps and any description are KEGG's general ones. This genome's genes are matched to them by orthology.
Only part of this genome's gene assignments is listed here.
Class: Metabolism > Metabolism of other amino acids

## Reactions
* L-Aspartate => L-Asparagine. ATP + L-Aspartate + Ammonia <=> AMP + Diphosphate + L-Asparagine (R00483, EC 6.3.1.1). Catalysed by aspartate--ammonia ligase: asnA (VZL98_02660).
* Glycine <=> L-Serine. 5,10-Methylenetetrahydrofolate + Glycine + H2O <=> Tetrahydrofolate + L-Serine (R00945, EC 2.1.2.1). Catalysed by glycine hydroxymethyltransferase: glyA (VZL98_06125).
